FMN biosynthesis in Sinorhizobium saheli

Class: Cofactor biosynthesis. Proteins placed by automatic annotation (unreviewed entries).

Sub-pathway: FMN from riboflavin (ATP route)
Step 1 of 1: riboflavin kinase (EC 2.7.1.26); FAD synthase (EC 2.7.7.2). Genes: ATB98_18755 (A0A178YDH0)
  riboflavin + ATP = FMN + ADP + H(+) [RHEA:14357]
  FMN + ATP + H(+) = FAD + diphosphate [RHEA:17237]
